# Secondary metabolism > phenolics > p-coumaroyl-CoA biosynthesis > cinnamate 4-hydroxylase (C4H)

Organism: Physcomitrium patens
Source: MapMan bin assignment (MapMan store resource 542)

Genes assigned to this bin (2):
- pp3c25_10190v3.1
- pp3c4_21680v3.1

Identifier: 9.2.1.2
Parent bin: Secondary metabolism > phenolics > p-coumaroyl-CoA biosynthesis
